MapMan bin: RNA processing > RNA modification
Species: Petunia axillaris
Database: MapMan bin assignment (PLAZA 5.0)
Identifier: 16.5
Parent bin: RNA processing
Child terms with annotated genes: RNA processing > RNA modification > adenosine deamination (3); RNA processing > RNA modification > histidine-tRNA maturation (1); RNA processing > RNA modification > tRNA-derived fragment biogenesis (19); RNA processing > RNA modification > N6-threonylcarbamoylation (8); RNA processing > RNA modification > pseudouridylation (15); RNA processing > RNA modification > dihydrouridylation (5); RNA processing > RNA modification > thiolation (8); RNA processing > RNA modification > methylthiolation (1); RNA processing > RNA modification > tRNA methylation (22); RNA processing > RNA modification > mRNA methylation (18); RNA processing > RNA modification > acetylation (2)

RNA processing > RNA modification > adenosine deamination (3):
Peaxi162Scf00191g01322, Peaxi162Scf00078g01133, Peaxi162Scf01038g00134

RNA processing > RNA modification > histidine-tRNA maturation (1):
Peaxi162Scf00106g01118

RNA processing > RNA modification > tRNA-derived fragment biogenesis (19):
Peaxi162Scf00018g00238, Peaxi162Scf00023g00239, Peaxi162Scf00023g00251, Peaxi162Scf00023g00259, Peaxi162Scf00222g00034, Peaxi162Scf00222g00314, Peaxi162Scf00222g00321, Peaxi162Scf00222g00322, Peaxi162Scf00315g00073, Peaxi162Scf00336g00045, Peaxi162Scf00457g00003, Peaxi162Scf00457g00004, Peaxi162Scf00457g00010, Peaxi162Scf00746g00027, Peaxi162Scf00803g00534, Peaxi162Scf01075g00113, Peaxi162Scf01242g00036, Peaxi162Scf01298g00002, Peaxi162Scf02151g00011

RNA processing > RNA modification > N6-threonylcarbamoylation (8):
Peaxi162Scf00740g00131, Peaxi162Scf00532g00051, Peaxi162Scf00270g00828, Peaxi162Scf00420g00560, Peaxi162Scf00113g00085, Peaxi162Scf00108g01317, Peaxi162Scf00783g00122, Peaxi162Scf00959g00124

RNA processing > RNA modification > pseudouridylation (15):
Peaxi162Scf00016g02336, Peaxi162Scf00095g10135, Peaxi162Scf00108g00912, Peaxi162Scf00129g01651, Peaxi162Scf00164g00315, Peaxi162Scf00174g00717, Peaxi162Scf00174g01119, Peaxi162Scf00174g01413, Peaxi162Scf00226g00219, Peaxi162Scf00282g00136, Peaxi162Scf00474g00212, Peaxi162Scf00516g00214, Peaxi162Scf00673g00027, Peaxi162Scf01972g00023, Peaxi162Scf03028g00013

RNA processing > RNA modification > dihydrouridylation (5):
Peaxi162Scf00365g00413, Peaxi162Scf00953g00417, Peaxi162Scf00362g11100, Peaxi162Scf00413g00053, Peaxi162Scf00549g00221

RNA processing > RNA modification > thiolation (8):
Peaxi162Scf00452g00333, Peaxi162Scf00166g00633, Peaxi162Scf00618g00022, Peaxi162Scf00021g00237, Peaxi162Scf00166g00641, Peaxi162Scf00354g00225, Peaxi162Scf00235g00521, Peaxi162Scf00006g00159

RNA processing > RNA modification > methylthiolation (1):
Peaxi162Scf00391g00732

RNA processing > RNA modification > tRNA methylation (22):
Peaxi162Scf00000g00783, Peaxi162Scf00003g03739, Peaxi162Scf00038g01234, Peaxi162Scf00038g01742, Peaxi162Scf00041g00179, Peaxi162Scf00044g00112, Peaxi162Scf00070g00315, Peaxi162Scf00129g01325, Peaxi162Scf00141g00514, Peaxi162Scf00149g00014, Peaxi162Scf00166g00210, Peaxi162Scf00270g00915, Peaxi162Scf00301g00417, Peaxi162Scf00381g00061, Peaxi162Scf00438g00629, Peaxi162Scf00451g00821, Peaxi162Scf00560g00619, Peaxi162Scf00572g00217, Peaxi162Scf00756g00436, Peaxi162Scf00827g00517, Peaxi162Scf00919g00047, Peaxi162Scf01619g00009

RNA processing > RNA modification > mRNA methylation (18):
Peaxi162Scf00011g00427, Peaxi162Scf00011g01221, Peaxi162Scf00039g00141, Peaxi162Scf00076g01054, Peaxi162Scf00083g00623, Peaxi162Scf00089g01529, Peaxi162Scf00126g01316, Peaxi162Scf00141g00133, Peaxi162Scf00161g00018, Peaxi162Scf00171g00133, Peaxi162Scf00200g00072, Peaxi162Scf00200g00710, Peaxi162Scf00203g01110, Peaxi162Scf00322g01111, Peaxi162Scf00783g00338, Peaxi162Scf00858g00214, Peaxi162Scf00941g00312, Peaxi162Scf01194g00132

RNA processing > RNA modification > acetylation (2):
Peaxi162Scf00004g03918, Peaxi162Scf00106g01318
